Lipoprotein biosynthesis (diacylglyceryl transfer) in Planobispora longispora

Class: Protein modification. Proteins placed by automatic annotation (unreviewed entries).

Member: phosphatidylglycerol--prolipoprotein diacylglyceryl transferase (EC 2.5.1.145). Genes: lgt (Plo01_05240, A0A8J3RG46), lgt (Plo01_15850, A0A8J3RJ72)
  L-cysteinyl-[prolipoprotein] + a 1,2-diacyl-sn-glycero-3-phospho-(1'-sn-glycerol) = an S-1,2-diacyl-sn-glyceryl-L-cysteinyl-[prolipoprotein] + sn-glycerol 1-phosphate + H(+) [RHEA:56712]
